# Histidine metabolism - Allorhizobium ampelinum
KEGG pathway avi00340
Organism: Allorhizobium ampelinum (Prokaryotes > Bacteria > Alphaproteobacteria > Allorhizobium)
Genes are placed on KEGG's reference pathway by orthology. The organism may not use every step.
Class: Metabolism > Amino acid metabolism

## Histidine biosynthesis, PRPP => histidine (module M00026, complete in this genome)
(1) 5-Phospho-alpha-D-ribose 1-diphosphate <=> 1-(5-Phospho-D-ribosyl)-ATP. 1-(5-Phospho-D-ribosyl)-ATP + Diphosphate <=> ATP + 5-Phospho-alpha-D-ribose 1-diphosphate (R01071, EC 2.4.2.17). Catalysed by ATP phosphoribosyltransferase: hisG (Avi_5794); ATP phosphoribosyltransferase regulatory subunit: hisS (Avi_5795).
(2) 1-(5-Phospho-D-ribosyl)-ATP => Phosphoribosyl-AMP. 1-(5-Phospho-D-ribosyl)-ATP + H2O <=> Phosphoribosyl-AMP + Diphosphate (R04035, EC 3.6.1.31). Catalysed by phosphoribosyl-ATP pyrophosphohydrolase: hisE (Avi_0038).
(3) Phosphoribosyl-AMP => 5-(5-Phospho-D-ribosylaminoformimino)-1-(5-phosphoribosyl)-imidazole-4-carboxamide. Phosphoribosyl-AMP + H2O <=> 5-(5-Phospho-D-ribosylaminoformimino)-1-(5-phosphoribosyl)-imidazole-4-carboxamide (R04037, EC 3.5.4.19). Catalysed by phosphoribosyl-AMP cyclohydrolase: hisI (Avi_2205).
(4) 5-(5-Phospho-D-ribosylaminoformimino)-1-(5-phosphoribosyl)-imidazole-4-carboxamide <=> N-(5'-Phospho-D-1'-ribulosylformimino)-5-amino-1-(5''-phospho-D-ribosyl)-4-imidazolecarboxamide (R04640, EC 5.3.1.16). Catalysed by phosphoribosylformimino-5-aminoimidazole carboxamide ribotide isomerase: hisA (Avi_0036).
(5) N-(5'-Phospho-D-1'-ribulosylformimino)-5-amino-1-(5''-phospho-D-ribosyl)-4-imidazolecarboxamide => D-erythro-1-(Imidazol-4-yl)glycerol 3-phosphate. N-(5'-Phospho-D-1'-ribulosylformimino)-5-amino-1-(5''-phospho-D-ribosyl)-4-imidazolecarboxamide + L-Glutamine <=> D-erythro-1-(Imidazol-4-yl)glycerol 3-phosphate + 1-(5'-Phosphoribosyl)-5-amino-4-imidazolecarboxamide + L-Glutamate (R04558, EC 4.3.2.10). Catalysed by imidazole glycerol-phosphate synthase subunit HisF: hisF (Avi_0037); imidazole glycerol-phosphate synthase subunit HisH: hisH (Avi_0035).
(6) D-erythro-1-(Imidazol-4-yl)glycerol 3-phosphate => 3-(Imidazol-4-yl)-2-oxopropyl phosphate. D-erythro-1-(Imidazol-4-yl)glycerol 3-phosphate <=> 3-(Imidazol-4-yl)-2-oxopropyl phosphate + H2O (R03457, EC 4.2.1.19). Catalysed by imidazoleglycerol-phosphate dehydratase: hisB (Avi_0033).
(7) 3-(Imidazol-4-yl)-2-oxopropyl phosphate <=> L-Histidinol phosphate. L-Histidinol phosphate + 2-Oxoglutarate <=> 3-(Imidazol-4-yl)-2-oxopropyl phosphate + L-Glutamate (R03243, EC 2.6.1.9). Catalysed by histidinol-phosphate aminotransferase: hisC (Avi_2955), hisC (Avi_4034), hisC (Avi_9607), hisC (Avi_1423).
(8) L-Histidinol phosphate => L-Histidinol. L-Histidinol phosphate + H2O <=> L-Histidinol + Orthophosphate (R03013, EC 3.1.3.15). Catalysed by histidinol-phosphatase (PHP family): Avi_7588; histidinol-phosphatase: Avi_3743.
(9) L-Histidinol => L-Histidinal. L-Histidinol + NAD+ <=> L-Histidinal + NADH + H+ (R03012, EC 1.1.1.23). Catalysed by histidinol dehydrogenase: hisD (Avi_0643).
(10) L-Histidinal => L-Histidine. L-Histidinal + H2O + NAD+ <=> L-Histidine + NADH + H+ (R01163, EC 1.1.1.23). Catalysed by histidinol dehydrogenase: hisD.

## Histidine degradation, histidine => N-formiminoglutamate => glutamate (module M00045, complete in this genome)
(1) L-Histidine => Urocanate. L-Histidine <=> Urocanate + Ammonia (R01168, EC 4.3.1.3). Catalysed by histidine ammonia-lyase: hutH (Avi_7540), hutH (Avi_5958), hutH (Avi_0506).
(2) Urocanate => 4-Imidazolone-5-propanoate. 4-Imidazolone-5-propanoate <=> Urocanate + H2O (R02914, EC 4.2.1.49). Catalysed by urocanate hydratase: hutU (Avi_5956).
(3) 4-Imidazolone-5-propanoate => N-Formimino-L-glutamate. 4-Imidazolone-5-propanoate + H2O <=> N-Formimino-L-glutamate (R02288, EC 3.5.2.7). Catalysed by imidazolonepropionase: hutI (Avi_5959).
(4) N-Formimino-L-glutamate => N-Formyl-L-glutamate. N-Formimino-L-glutamate + H2O <=> N-Formyl-L-glutamate + Ammonia (R02286, EC 3.5.3.13). Catalysed by formimidoylglutamate deiminase: Avi_5960.
(5) N-Formyl-L-glutamate => L-Glutamate. N-Formyl-L-glutamate + H2O <=> Formate + L-Glutamate (R00525, EC 3.5.1.68). Catalysed by N-formylglutamate deformylase: hutG (Avi_5957).

## Further reactions
- Imidazole-4-acetaldehyde => Imidazole-4-acetate. Imidazole-4-acetaldehyde + NAD+ + H2O <=> Imidazole-4-acetate + NADH + H+ (R04065, EC 1.2.1.3). Catalysed by aldehyde dehydrogenase (NAD+): Avi_8188, Avi_3559, vdh (Avi_5334), Avi_5673, vdh (Avi_5953).
- N-Methylhistamine => Methylimidazole acetaldehyde. N-Methylhistamine + H2O + Oxygen <=> Methylimidazole acetaldehyde + Ammonia + Hydrogen peroxide (R04674, EC 1.4.3.4). Catalysed by monoamine oxidase: Avi_2873.

## Modules complete in this genome
- Histidine biosynthesis, PRPP => histidine (M00026)
- Histidine degradation, histidine => N-formiminoglutamate => glutamate (M00045)
